Organism: Spirodela polyrhiza
Source: MapMan bin assignment (PLAZA 5.0)

Genes assigned to this bin (1):
- Spipo12G0061900

MapMan bin: Secondary metabolism > terpenoids > mevalonate pathway > mevalonate diphosphate decarboxylase
Identifier: 9.1.1.6
Parent bin: Secondary metabolism > terpenoids > mevalonate pathway
